Betaine biosynthesis via choline pathway in Granulosicoccus antarcticus IMCC3135

Class: Amine and polyamine biosynthesis. Proteins placed by automatic annotation (unreviewed entries).

Sub-pathway: betaine aldehyde from choline (cytochrome c reductase route)
Step 1 of 1: choline dehydrogenase (EC 1.1.99.1). Genes: betA (IMCC3135_26720, A0A2Z2NVN5)
  choline + A = betaine aldehyde + AH2 [RHEA:17433]

Sub-pathway: betaine from betaine aldehyde
Step 1 of 1: betaine-aldehyde dehydrogenase (EC 1.2.1.8). Genes: betB_4 (IMCC3135_31335, A0A2Z2P0P0)
  betaine aldehyde + NAD(+) + H2O = glycine betaine + NADH + 2 H(+) [RHEA:15305]
  betaine aldehyde + NADP(+) + H2O = glycine betaine + NADPH + 2 H(+) [RHEA:30067]
